Glycolysis / Gluconeogenesis - Lapidilactobacillus dextrinicus
KEGG pathway ldx00010
Organism: Lapidilactobacillus dextrinicus (Prokaryotes > Bacteria > Bacilli > Lapidilactobacillus)
Genes are placed on KEGG's reference pathway by orthology. The organism may not use every step.
Only part of this genome's gene assignments is listed here.
Class: Metabolism > Carbohydrate metabolism

Glycolysis (Embden-Meyerhof pathway), glucose => pyruvate (module M00001, complete in this genome)
Step 1: alpha-D-Glucose => alpha-D-Glucose 6-phosphate. ATP + alpha-D-Glucose <=> ADP + alpha-D-Glucose 6-phosphate (R01786, EC 2.7.1.2). Catalysed by glucokinase: LH506_06360.
Step 2: alpha-D-Glucose 6-phosphate <=> D-Fructose 6-phosphate (R13199, EC 5.3.1.9). Catalysed by glucose-6-phosphate isomerase: LH506_04315.
Step 3: D-Fructose 6-phosphate => D-Fructose 1,6-bisphosphate. ATP + D-Fructose 6-phosphate <=> ADP + D-Fructose 1,6-bisphosphate (R00756, EC 2.7.1.11). Catalysed by 6-phosphofructokinase 1: pfkA (LH506_05755).
Step 4: D-Fructose 1,6-bisphosphate <=> Glycerone phosphate + D-Glyceraldehyde 3-phosphate (R01068, EC 4.1.2.13). Catalysed by fructose-bisphosphate aldolase, class II: fba (LH506_04310).
Step 5: Glycerone phosphate <=> D-Glyceraldehyde 3-phosphate. D-Glyceraldehyde 3-phosphate <=> Glycerone phosphate (R01015, EC 5.3.1.1). Catalysed by triosephosphate isomerase (TIM): LH506_06990.
Step 6: D-Glyceraldehyde 3-phosphate <=> 3-Phospho-D-glyceroyl phosphate. D-Glyceraldehyde 3-phosphate + Orthophosphate + NAD+ <=> 3-Phospho-D-glyceroyl phosphate + NADH + H+ (R01061, EC 1.2.1.12). Catalysed by glyceraldehyde 3-phosphate dehydrogenase (phosphorylating): gap (LH506_07000).
Step 7: 3-Phospho-D-glyceroyl phosphate <=> 3-Phospho-D-glycerate. ATP + 3-Phospho-D-glycerate <=> ADP + 3-Phospho-D-glyceroyl phosphate (R01512, EC 2.7.2.3). Catalysed by phosphoglycerate kinase: LH506_06995.
Step 8: 3-Phospho-D-glycerate <=> 2-Phospho-D-glycerate. 2-Phospho-D-glycerate <=> 3-Phospho-D-glycerate (R01518, EC 5.4.2.11). Catalysed by 2,3-bisphosphoglycerate-dependent phosphoglycerate mutase: LH506_04675, LH506_07940.
Step 9: 2-Phospho-D-glycerate <=> Phosphoenolpyruvate. 2-Phospho-D-glycerate <=> Phosphoenolpyruvate + H2O (R00658, EC 4.2.1.11). Catalysed by enolase 1/2/3: LH506_06985.
Step 10: Phosphoenolpyruvate => Pyruvate. ATP + Pyruvate <=> ADP + Phosphoenolpyruvate (R00200, EC 2.7.1.40). Catalysed by pyruvate kinase: pyk (LH506_05750).

Further reactions
* alpha-D-Glucose <=> beta-D-Glucose (R01602, EC 5.1.3.3). Catalysed by aldose 1-epimerase: LH506_02515.
* beta-D-Glucose => beta-D-Glucose 6-phosphate. ATP + beta-D-Glucose <=> ADP + beta-D-Glucose 6-phosphate (R01600, EC 2.7.1.2). Catalysed by glucokinase: LH506_06360.
* alpha-D-Glucose 6-phosphate <=> beta-D-Glucose 6-phosphate (R02739, EC 5.3.1.9). Catalysed by glucose-6-phosphate isomerase: LH506_04315.
* alpha-D-Glucose 6-phosphate <=> beta-D-Fructose 6-phosphate (R02740, EC 5.3.1.9). Catalysed by glucose-6-phosphate isomerase: LH506_04315.
* (S)-Lactate <=> Pyruvate. (S)-Lactate + NAD+ <=> Pyruvate + NADH + H+ (R00703, EC 1.1.1.27). Catalysed by L-lactate dehydrogenase: LH506_02770.
* Ethanol <=> Acetaldehyde. Ethanol + NAD+ <=> Acetaldehyde + NADH + H+ (R00754, EC 1.1.1.1). Catalysed by acetaldehyde dehydrogenase / alcohol dehydrogenase: adhE (LH506_06890).
* D-Glucose 1-phosphate <=> alpha-D-Glucose 6-phosphate (R00959, EC 5.4.2.2). Catalysed by phosphoglucomutase: LH506_01045.
* D-Glucose => alpha-D-Glucose 6-phosphate. Protein N(pi)-phospho-L-histidine + D-Glucose <=> Protein histidine + alpha-D-Glucose 6-phosphate (R02738, EC 2.7.1.199). Catalysed by sugar PTS system EIIA component: LH506_00220, LH506_06865, LH506_08930.
* Salicin => Salicin 6-phosphate. Protein N(pi)-phospho-L-histidine + Salicin <=> Protein histidine + Salicin 6-phosphate (R04394, EC 2.7.1.-). Catalysed by sugar PTS system EIIA component: LH506_00220, LH506_06865, LH506_08930.
* Salicin 6-phosphate => beta-D-Glucose 6-phosphate. Salicin 6-phosphate + H2O <=> Salicyl alcohol + beta-D-Glucose 6-phosphate (R05134, EC 3.2.1.86). Catalysed by 6-phospho-beta-glucosidase: LH506_00190, LH506_00640, LH506_01585, LH506_03555, LH506_03695.
* Arbutin => Arbutin 6-phosphate. Protein N(pi)-phospho-L-histidine + Arbutin <=> Protein histidine + Arbutin 6-phosphate (R05132, EC 2.7.1.-). Catalysed by sugar PTS system EIIA component: LH506_00220, LH506_06865, LH506_08930.
* Arbutin 6-phosphate => beta-D-Glucose 6-phosphate. Arbutin 6-phosphate + H2O <=> Hydroquinone + beta-D-Glucose 6-phosphate (R05133, EC 3.2.1.86). Catalysed by 6-phospho-beta-glucosidase: LH506_00190, LH506_00640, LH506_01585, LH506_03555, LH506_03695.

Modules complete in this genome
* Glycolysis, core module involving three-carbon compounds (M00002)
* Glycolysis (Embden-Meyerhof pathway), glucose => pyruvate (M00001)
